AGORA2 Fenollaria timonensis GD5, a genome-scale metabolic model of Fenollaria timonensis GD5: subsystems with one or two reactions

Aminobenzoate degradation
- 4-nitrophenyl phosphate(2-) + Water -> proton + hydrogenphosphate + 4-Hydroxynitrobenzene, p-Nitrophenol in the cytosol. 4-Nitrophenyl phosphate phosphohydrolase (EC 3.1.3.1, 3.1.3.2, 3.1.3.41), encoded by BN3004_RS06495.

Propanoate metabolism
- Acetoacetate + ATP + Coenzyme A -> Acetoacetyl-CoA + AMP + Diphosphate in the cytosol. Acetoacetyl Coenzyme A:Acetate Coa-Transferase (EC 6.2.1.16), encoded by BN3004_RS01685.
- hydrogenphosphate + Propanoyl-CoA -> Coenzyme A + Propanoyl phosphate in the cytosol. Phosphate acetyltransferase (EC 2.3.1.8), encoded by BN3004_RS00275.

Transport, extracellular
- D-Alanyl-D-alanine [extracellular space] <-> D-Alanyl-D-alanine [periplasm]. D-Alanyl-D-alanine diffusion extracellular to periplasm, no gene assigned.
- Phosphonate [extracellular space] <-> Phosphonate [periplasm]. Phosphonate diffusion extracellular to periplasm, no gene assigned.

Citric acid cycle
- Citrate -> Acetate + Oxaloacetate in the cytosol. Citrate Lyase (EC 4.1.3.6), encoded by BN3004_RS06425 or BN3004_RS06420.
- Fumarate + Water <-> L-malate in the cytosol. Fumarase (EC 4.2.1.2), encoded by BN3004_RS06435 or BN3004_RS06440.

Fatty acid oxidation
- acyl carrier protein + proton + octadecanoate (n-C18:0) -> Water + Octadecanoyl-ACP (n-C18:0ACP) in the cytosol. fatty-acyl-ACP hydrolase, reversed (EC 3.1.4.14), no gene assigned.

Nucleotide sugar metabolism
- dTTP + D-Glucose 1-phosphate + proton -> dTDP-glucose(2-) + Diphosphate in the cytosol. Glucose-1-Phosphate Thymidylyltransferase (EC 2.7.7.24), no gene assigned.
- dTDP-glucose(2-) -> dTDP-4-dehydro-6-deoxy-alpha-D-glucose(2-) + Water in the cytosol. DTDPglucose 4, 6-Dehydratase (EC 4.2.1.46), no gene assigned.

tRNA Charging
- ATP + L-glutamate + tRNA (Glu) -> AMP + L-Glutamyl-tRNA(Glu) + Diphosphate in the cytosol. Glutamyl-tRNA synthetase (EC 6.1.1.17), encoded by BN3004_RS01390 or BN3004_RS01390.
- ATP + L-proline + tRNA(Pro) -> AMP + Diphosphate + L-Prolyl-tRNA(Pro) in the cytosol. Prolyl-tRNA synthetase (EC 6.1.1.15), encoded by BN3004_RS01395.

Nitrogen metabolism
- Water + Nicotinamide adenine dinucleotide + Ammonium <-> 2 proton + Hydroxylamine + Nicotinamide adenine dinucleotide - reduced in the cytosol. NADH:hydroxylamine oxidoreductase, encoded by BN3004_RS01690.

Heme synthesis
- 2 5-Amino-4-oxopentanoate -> 2 Water + proton + Porphobilinogen in the cytosol. Porphobilinogen Synthase (EC 4.2.1.24), encoded by BN3004_RS01195.
- Water + 4 Porphobilinogen -> Hydroxymethylbilane + 4 Ammonium in the cytosol. Hydroxymethylbilane Synthase (EC 2.5.1.61, 4.3.1.8), encoded by BN3004_RS01205.

Biosynthesis of siderophore group nonribosomal peptides
- Water + Isochorismate -> 2,3-Dihydro-2,3-dihydroxybenzoate + Pyruvate in the cytosol. isochorismatase (EC 3.3.2.1), encoded by BN3004_RS01605.

Squalene and cholesterol synthesis
- Isopentenyl diphosphate <-> Dimethylallyl diphosphate in the cytosol. Isopentenyl-Diphosphate D-Isomerase (EC 5.3.3.2), encoded by BN3004_RS03110.

Lysine metabolism
- L-2-Amino-6-oxopimelate -> Water + proton + 2,3,4,5-Tetrahydrodipicolinate in the cytosol. L-2-Amino-6-oxopimelate conversion to 2,3,4,5-Tetrahydrodipicolinate (spontaneous), no gene assigned.
- proton + L-lysine -> 1,5-Diaminopentane + Carbon dioxide in the cytosol. lysine decarboxylase (EC 4.1.1.18), encoded by BN3004_RS04200.

Purine catabolism
- Water + IMP -> Inosine + hydrogenphosphate in the cytosol. 5-Nucleotidase (IMP) (EC 3.1.3.5, 3.1.3.99), encoded by BN3004_RS00545.

Vitamin B6 metabolism
- Glyceraldehyde 3-phosphate + L-glutamine + D-ribulose 5-phosphate(2-) -> L-glutamate + 3 Water + proton + hydrogenphosphate + Pyridoxal 5-phosphate in the cytosol. Pyridoxine biosynthesis glutamine amidotransferase (EC 2.4.2.-), encoded by BN3004_RS01880.

Oxidative phosphorylation
- Water + Diphosphate -> proton + 2 hydrogenphosphate in the cytosol. Inorganic Diphosphatase (EC 3.6.1.1), encoded by BN3004_RS01315.

Tyrosine metabolism
- Nicotinamide adenine dinucleotide + Prephenate -> 3-(4-hydroxyphenyl)pyruvate + Carbon dioxide + Nicotinamide adenine dinucleotide - reduced in the cytosol. prephenate dehydrogenase (EC 1.3.1.12), encoded by BN3004_RS04520.

Lipoate metabolism
- ATP + Lipoate <-> lipoyl-AMP(1-) + Diphosphate in the cytosol. RE1944 (EC 2.3.1.65), encoded by BN3004_RS02225.

Selenoamino acid metabolism
- ATP + Water + Selenide -> AMP + hydrogenphosphate + Selenophosphate in the cytosol. Selenophosphate Synthase (EC 2.7.9.3), encoded by BN3004_RS07985.

Glyoxylate and dicarboxylate metabolism
- L-tartrate -> Water + Oxaloacetate in the cytosol. L(+)-tartrate dehydratase (EC 4.2.1.32), encoded by BN3004_RS06435 or BN3004_RS06440.

Sulfur metabolism
- proton + Nicotinamide adenine dinucleotide phosphate - reduced + Oxidized thioredoxin <-> Nicotinamide adenine dinucleotide phosphate + Reduced thioredoxin in the cytosol. Thioredoxin reductase (EC 1.8.1.9), encoded by BN3004_RS05990 or BN3004_RS00970.

Tryptophan metabolism
- Water + L-tryptophan -> Indole + Ammonium + Pyruvate in the cytosol. Tryptophanase (L-tryptophan) irreversible, encoded by BN3004_RS04260.

CoA catabolism
- N-[(R)-pantothenoyl]-L-cysteinate + ATP <-> N-((R)-4-Phosphopantothenoyl)-L-cysteine + ADP + proton in the cytosol. ATP:Pantothenate 4-Phosphotransferase (EC 2.7.1.33), encoded by BN3004_RS07915.